Protoporphyrin-IX biosynthesis in Canicola haemoglobinophilus

Class: Porphyrin-containing compound metabolism. Proteins placed by automatic annotation (unreviewed entries).

Sub-pathway: coproporphyrinogen-III from 5-aminolevulinate
Step 1 of 4: porphobilinogen synthase (EC 4.2.1.24). Genes: hemB (NCTC1659_00039, A0A1V4AZY7)
  2 5-aminolevulinate = porphobilinogen + 2 H2O + H(+) [RHEA:24064]
Step 3 of 4: uroporphyrinogen-III synthase (EC 4.2.1.75). Genes: NCTC1659_00589 (A0A1V4B430)
  hydroxymethylbilane = uroporphyrinogen III + H2O [RHEA:18965]
